Gluconeogenesis in Vagococcus fluvialis

Class: Carbohydrate biosynthesis. Proteins placed by automatic annotation (unreviewed entries).

Member: fructose-bisphosphatase (EC 3.1.3.11). Genes: fbp (CBF32_09140, A0A369ATX6)
  beta-D-fructose 1,6-bisphosphate + H2O = beta-D-fructose 6-phosphate + phosphate [RHEA:11064]
Member: glucose-6-phosphate isomerase (EC 5.3.1.9). Genes: pgi (CBF32_08015, A0A369AXW1)
  alpha-D-glucose 6-phosphate = beta-D-fructose 6-phosphate [RHEA:11816]
Member: triose-phosphate isomerase (EC 5.3.1.1). Genes: tpiA (CBF32_05260, A0A369B305)
  D-glyceraldehyde 3-phosphate = dihydroxyacetone phosphate [RHEA:18585]
Member: L-serine ammonia-lyase (EC 4.3.1.17). Genes: CBF32_09055 (A0A369AXB5)
  L-serine = pyruvate + NH4(+) [RHEA:19169]
